Propanoate degradation in Legionella maceachernii

Class: Organic acid metabolism. Proteins placed by automatic annotation (unreviewed entries).

Member: aconitate hydratase (EC 4.2.1.3); 2-methylcitrate dehydratase (EC 4.2.1.79). Genes: prpD (Lmac_0965, A0A0W0W8W5)
  citrate = D-threo-isocitrate [RHEA:10336]
  (2S,3S)-2-methylcitrate = 2-methyl-cis-aconitate + H2O [RHEA:17725]
